Pathway: Amoebiasis - Chionomys nivalis (European snow vole)
KEGG pathway cnl05146
Organism: Chionomys nivalis (European snow vole) (Eukaryotes > Animals > Mammals > Rodents)
The steps and any description are KEGG's general ones. This genome's genes are matched to them by orthology.
Only part of this genome's gene assignments is listed here.
Class: Human Diseases > Infectious disease: parasitic

Interactions and regulation (reference wiring, genes placed by orthology):
- Hspb1 indirectly inhibits Nfkb1/Rela.
- 130879335 [GNAQ] indirectly activates Plcb3 group (Plcb3, Plcb4, Plcb1, Plcb2).
- Plcb3 group activates Prkca/Prkcb/Prkcg via Diacylglycerol.
- Gnal/130881613 [GNAS] indirectly activates Adcy1.
- Il1b activates Il1r1.
- Il1r1 indirectly activates Nfkb1/Rela.
- The complex of Cd14 + Tlr2 indirectly activates Nfkb1/Rela.
- Itgb2/Itgam activates Pik3r2 group (Pik3r2, Pik3r3, Pik3r1, Pik3ca, Pik3cb, Pik3cd).
- Pik3r2 group indirectly activates Hydrogen peroxide.

Genes:
- Pik3ca (130865845): phosphatidylinositol-4,5-bisphosphate 3-kinase catalytic subunit alpha/beta/delta [K00922; EC 2.7.1.153]
- Pik3cb (130873443): phosphatidylinositol-4,5-bisphosphate 3-kinase catalytic subunit alpha/beta/delta [K00922; EC 2.7.1.153]
- Pik3cd (130883854): phosphatidylinositol-4,5-bisphosphate 3-kinase catalytic subunit alpha/beta/delta [K00922; EC 2.7.1.153]
- Arg1 (130869857): arginase [K01476; EC 3.5.3.1]
- Arg2 (130882466): arginase [K01476; EC 3.5.3.1]
- Casp3 (130863228): caspase 3 [K02187; EC 3.4.22.56]
- Nfkb1 (130889425): nuclear factor NF-kappa-B p105 subunit [K02580]
- Pik3r2 (130862594): phosphoinositide-3-kinase regulatory subunit alpha/beta/delta [K02649]
- Pik3r3 (130883455): phosphoinositide-3-kinase regulatory subunit alpha/beta/delta [K02649]
- Pik3r1 (130887180): phosphoinositide-3-kinase regulatory subunit alpha/beta/delta [K02649]
- Prkca (130876971): classical protein kinase C alpha type [K02677; EC 2.7.11.13]
- Tnf (130862300): tumor necrosis factor superfamily, member 2 [K03156]
- C8a (130884206): complement component 8 subunit alpha [K03997]
- C8b (130884211): complement component 8 subunit beta [K03998]
- C8g (130864768): complement component 8 subunit gamma [K03999]
- C9 (130887131): complement component 9 [K04000]
- Prkaca (130863702): protein kinase A [K04345; EC 2.7.11.11]
- Prkacb (130889394): protein kinase A [K04345; EC 2.7.11.11]
- Il1r1 (130862302): interleukin 1 receptor type I [K04386]
- Cd14 (130886733): monocyte differentiation antigen CD14 [K04391]
- Hspb1 (130871743): heat shock protein beta-1 [K04455]
- Il1b (130881861): interleukin 1 beta [K04519]
- 130881613: guanine nucleotide-binding protein G(s) subunit alpha [K04632]
- Gnal (130886506): guanine nucleotide-binding protein G(olf) subunit alpha [K04633]
- 130879335: guanine nucleotide-binding protein G(q) subunit alpha [K04634]
- Rela (130880360): transcription factor p65 [K04735]
- Il6 (130887863): interleukin 6 [K05405]
- Il12a (130866018): interleukin 12A [K05406]
- Il12b (130878780): interleukin 12B [K05425]
- Csf2 (130878606): granulocyte-macrophage colony-stimulating factor [K05427]
- Il10 (130875108): interleukin 10 [K05443]
- 130875856: C-X-C motif chemokine 2 [K05505]
- Lamc1 (130874389): laminin, gamma 1 [K05635]
- Lamb1 (130882620): laminin, beta 1 [K05636]
- Lama2 (130864859): laminin, alpha 1/2 [K05637]
- Lama1 (130867016): laminin, alpha 1/2 [K05637]
- Actn4 (130863952): actinin alpha 1/4 [K05699]
- Actn1 (130882344): actinin alpha 1/4 [K05699]
- Vcl (130885327): vinculin [K05700]
- Fn1 (130870524): fibronectin 1 [K05717]
- Ptk2 (130888579): focal adhesion kinase 1 [K05725; EC 2.7.10.2]
- Plcb3 (130879697): phosphatidylinositol phospholipase C, beta [K05858; EC 3.1.4.11]
- Plcb4 (130881153): phosphatidylinositol phospholipase C, beta [K05858; EC 3.1.4.11]
- Plcb1 (130881178): phosphatidylinositol phospholipase C, beta [K05858; EC 3.1.4.11]
- Plcb2 (130881701): phosphatidylinositol phospholipase C, beta [K05858; EC 3.1.4.11]
- Col1a2 (130874445): collagen type I alpha [K06236]
- Col1a1 (130877206): collagen type I alpha [K06236]
- Col4a2 (130862691): collagen type IV alpha [K06237]
- Col4a1 (130862693): collagen type IV alpha [K06237]
- Col4a5 (130867409): collagen type IV alpha [K06237]
- Col4a6 (130867790): collagen type IV alpha [K06237]
- Col4a3 (130869607): collagen type IV alpha [K06237]
- Col4a4 (130869609): collagen type IV alpha [K06237]
- Lama5 (130880935): laminin, alpha 3/5 [K06240]
- Lama3 (130886874): laminin, alpha 3/5 [K06240]
- Lama4 (130869805): laminin, alpha 4 [K06241]
- Lamb2 (130873237): laminin, beta 2 [K06243]
- Lamb3 (130875200): laminin, beta 3 [K06244]
- Lamc2 (130874405): laminin, gamma 2 [K06246]
- Lamc3 (130864836): laminin, gamma 3 [K06247]
- Itgam (130880284): integrin alpha M [K06461]
- Itgb2 (130862370): integrin beta 2 [K06464]
- Rab5a (130862088): Ras-related protein Rab-5A [K07887]
- 130875798: Ras-related protein Rab-5A [K07887]
- Rab5b (130866388): Ras-related protein Rab-5B [K07888]
- Rab5c (130878703): Ras-related protein Rab-5C [K07889]
- Rab7a (130879955): Ras-related protein Rab-7A [K07897; EC 3.6.5.2]
- Rab7b (130874853): Ras-related protein Rab-7B [K07898]
- Adcy1 (130875491): adenylate cyclase 1 [K08041; EC 4.6.1.1]
- Tlr2 (130865924): toll-like receptor 2 [K10159]
- Nos2 (130877232): nitric-oxide synthase, inducible [K13241; EC 1.14.13.39]
- Tgfb1 (130870486): transforming growth factor beta-1 [K13375]
- Tgfb2 (130874758): transforming growth factor beta-2 [K13376]
- Tgfb3 (130882534): transforming growth factor beta-3 [K13377]
- 130875013: serpin B4-like isoform X1 [K13963]
- Prkcb (130879156): classical protein kinase C beta type [K19662; EC 2.7.11.13]
- Prkcg (130869888): classical protein kinase C gamma type [K19663; EC 2.7.11.13]
